Protein translocation > chloroplast > inner envelope TIC translocation system > redox regulon complex > component Tic55
Zea mays, MapMan bin assignment (PLAZA 5.0)

Identifier: 23.1.3.5.2
Parent bin: Protein translocation > chloroplast > inner envelope TIC translocation system > redox regulon complex

Genes assigned to this bin (1):
- LOC100382079 (Protein TIC 55 chloroplastic)
